Enterobacter hormaechei NJGLYY90-CR
===================================

Carbohydrate-active enzymes of this genome, by CAZy family (locus or protein name [GenBank protein]).
Taxonomy ID: 158836
Lineage: cellular organisms; Bacteria; Pseudomonadati; Pseudomonadota; Gammaproteobacteria; Enterobacterales; Enterobacteriaceae; Enterobacter; Enterobacter cloacae complex
Glycoside Hydrolases (GH) in 72 proteins; GlycosylTransferases (GT) in 42 proteins; Polysaccharide Lyases (PL) in 1 proteins; Carbohydrate Esterases (CE) in 6 proteins; Auxiliary Activitys (AA) in 1 proteins; Carbohydrate-Binding Modules (CBM) in 14 proteins

GH1 (6): IFJ76_07110 [QOD36357.1]; IFJ76_00240 [QOD35109.1]; IFJ76_17740 (BglA) [QOD34284.1]; IFJ76_16910 [QOD34126.1]; IFJ76_15730 [QOD33911.1]; IFJ76_17445 [QOD34228.1]
GH2 (2): IFJ76_05000 [QOD35977.1]; IFJ76_16510 [QOD34054.1]
GH3 (3): IFJ76_09410 [QOD36793.1]; IFJ76_08490 (NagZ) [QOD36622.1]; IFJ76_14535 (BglX) [QOD33691.1]
GH4 (3): IFJ76_09210 [QOD36756.1]; IFJ76_15930 [QOD33951.1]; IFJ76_00100 [QOD35082.1]
GH5 (1): IFJ76_02755 [QOD35560.1]
GH8 (1): IFJ76_20805 (BcsZ) [QOD37292.1]
GH13 (6): IFJ76_02475 (TreC) [QOD35514.1]; IFJ76_11030 (TreY) [QOD37083.1]; IFJ76_13750 (AmyA) [QOD33555.1]; IFJ76_12150 [QOD33258.1]; IFJ76_20965 [QOD34877.1]; IFJ76_17590 [QOD34257.1]
GH18 (1): IFJ76_09050 [QOD36725.1]
GH18+CBM5+CBM5 (1): IFJ76_07470 [QOD36428.1]
GH19 (2): IFJ76_08850 [QOD36686.1]; IFJ76_11740 [QOD33182.1]
GH19+CBM73 (1): IFJ76_07480 [QOD36430.1]
GH20 (1): IFJ76_02505 [QOD35519.1]
GH23 (5): IFJ76_18070 (MltC) [QOD37269.1]; IFJ76_03255 (SltY) [QOD35651.1]; IFJ76_07475 (IagB) [QOD36429.1]; IFJ76_12990 (EmtA) [QOD33413.1]; IFJ76_16065 (MltF) [QOD33975.1]
GH23+CBM50+CBM50 (1): IFJ76_04240 (MltD) [QOD35835.1]
GH24 (2): IFJ76_20740 (fragment) [QOD34841.1]; IFJ76_18645 [QOD34448.1]
GH28 (1): IFJ76_10980 [QOD37073.1]
GH31 (4): IFJ76_08705 [QOD36661.1]; IFJ76_07135 [QOD36362.1]; IFJ76_00540 (YicI) [QOD35166.1]; IFJ76_21615 [QOD35000.1]
GH32 (1): IFJ76_11105 [QOD37097.1]
GH36 (2): IFJ76_21510 [QOD34979.1]; IFJ76_19065 [QOD34529.1]
GH37 (2): IFJ76_12975 [QOD33410.1]; IFJ76_20725 [QOD34838.1]
GH38 (1): IFJ76_06650 (MngB) [QOD36275.1]
GH43 (1): IFJ76_03740 [QOD35744.1]
GH43+CBM91 (1): IFJ76_02585 [QOD35533.1]
GH65 (1): IFJ76_12115 [QOD33251.1]
GH73 (2): IFJ76_08355 (FlgJ) [QOD36597.1]; IFJ76_20960 [QOD34876.1]
GH77 (1): IFJ76_20315 (MalQ) [QOD34759.1]
GH88 (1): IFJ76_18325 [QOD34391.1]
GH102 (1): IFJ76_17315 (MltA) [QOD34205.1]
GH103 (1): IFJ76_16830 (MltB) [QOD34110.1]
GH105 (1): IFJ76_13415 [QOD37225.1]
GH108 (1): IFJ76_05545 [QOD36076.1]
GH127 (1): IFJ76_21035 [QOD34891.1]
GH186 (2): IFJ76_08200 (MdoG) [QOD36567.1]; IFJ76_10740 [QOD37031.1]
GHnc (5): IFJ76_24390 [QOD37568.1]; IFJ76_23385 [QOD37736.1]; IFJ76_24690 [QOD37815.1]; IFJ76_17150 [QOD34173.1]; IFJ76_08440 (YceG) [QOD36614.1]
GT1 (2): IFJ76_14190 (fragment) [QOD37240.1]; IFJ76_14185 [QOD33626.1]
GT2 (11): IFJ76_08205 (MdoH) [QOD36568.1]; IFJ76_05690 [QOD36104.1]; IFJ76_14280 (WcaE) [QOD33643.1]; IFJ76_18180 (PgaC) [QOD34363.1]; IFJ76_14300 (WcaA) [QOD33647.1]; IFJ76_20605 [QOD34816.1]; IFJ76_00695 [QOD35194.1]; IFJ76_00725 [QOD35200.1]; IFJ76_16480 [QOD34048.1]; IFJ76_00685 [QOD35192.1]; IFJ76_00770 [QOD35209.1]
GT4 (6): IFJ76_14255 (WcaI) [QOD33639.1]; IFJ76_14225 (WcaL) [QOD33633.1]; IFJ76_00705 [QOD35196.1]; IFJ76_14195 [QOD33627.1]; IFJ76_00765 [QOD35208.1]; IFJ76_00700 [QOD35195.1]
GT5 (1): IFJ76_20355 (GlgA) [QOD37289.1]
GT9 (3): IFJ76_00710 (RfaQ) [QOD35197.1]; IFJ76_00740 (RfaF) [QOD35203.1]; IFJ76_00735 (RfaC) [QOD35202.1]
GT17 (1): IFJ76_10240 [QOD36941.1]
GT19 (1): IFJ76_04090 (LpxB) [QOD35811.1]
GT20 (1): IFJ76_13535 (OtsA) [QOD33518.1]
GT26 (1): IFJ76_00890 (RffM) [QOD35231.1]
GT28 (1): IFJ76_03640 (MurG) [QOD35725.1]
GT30 (1): IFJ76_00690 (WaaA) [QOD35193.1]
GT35 (2): IFJ76_20320 (MalP) [QOD34760.1]; IFJ76_20350 (GlgP) [QOD34766.1]
GT51 (4): IFJ76_03935 (MrcB) [QOD35780.1]; IFJ76_20220 (MrcA) [QOD34741.1]; IFJ76_15915 (PbpC) [QOD33948.1]; IFJ76_19385 (MtgA) [QOD34588.1]
GT56 (1): IFJ76_00880 [QOD35229.1]
GT119 (2): IFJ76_03635 (FtsW) [QOD35724.1]; IFJ76_06300 (MrdB) [QOD36217.1]
GT120 (1): IFJ76_00885 (WzyE) [QOD35230.1]
GT121 (1): IFJ76_00720 [QOD35199.1]
GTnc (2): IFJ76_08870 [QOD36690.1]; IFJ76_14290 (WcaC) [QOD33645.1]
PL22 (1): IFJ76_17520 [QOD34243.1]
CE4+GH153 (1): IFJ76_18175 (PgaB) [QOD34362.1]
CE8 (1): IFJ76_06825 [QOD36303.1]
CE9 (2): IFJ76_06450 (NagA) [QOD36239.1]; IFJ76_19040 (NagA) [QOD34524.1]
CE11 (1): IFJ76_03670 (LpxC) [QOD35731.1]
CEnc (1): IFJ76_09215 (ChbG) [QOD36757.1]
AA10+CBM73 (1): IFJ76_02510 (GbpA) [QOD35520.1]
CBM34+GH13 (1): IFJ76_04635 (MalZ) [QOD35907.1]
CBM48+GH13 (3): IFJ76_11035 (TreZ) [QOD37084.1]; IFJ76_11025 (GlgX) [QOD37082.1]; IFJ76_20365 (GlgX) [QOD34768.1]
CBM50 (4): IFJ76_18315 (LysM) [QOD34389.1]; IFJ76_17065 (NlpD) [QOD34156.1]; IFJ76_17675 [QOD34272.1]; IFJ76_13325 (MepM) [QOD33477.1]
CBMnc+GH13 (1): IFJ76_20370 (GlgB) [QOD34769.1]